A KEGG organism pathway
Organism: Bradyrhizobium guangzhouense (Prokaryotes > Bacteria > Alphaproteobacteria > Bradyrhizobium)
The steps and any description are KEGG's general ones. This genome's genes are matched to them by orthology.
Only part of this genome's gene assignments is listed here.

## Reactions
* Dolichyl phosphate D-mannose + [Protein]-L-serine <=> Dolichyl phosphate + G13027 (R07620, EC 2.4.1.109). Catalysed by dolichyl-phosphate-mannose-protein mannosyltransferase: XH91_27010.

The pathway described above: Other types of O-glycan biosynthesis - Bradyrhizobium guangzhouense
KEGG pathway bgz00514
Class: Metabolism > Glycan biosynthesis and metabolism

O-linked glycosylation is the attachment of monosaccharides to the hydroxyl groups of amino acids, mostly serine and threonine, and is found in eukaryotes, archaea and bacteria. O-glycans exhibit diverse types of modifications where the innermost monosaccharide is N-acetylgalactosamine (map00512), mannose in mammals (map00515), and others (this map) including N-acetylglucosamine, fucose, glucose, galactose, mannose in yeast and arabinose in plants.
